Cellular respiration > oxidative phosphorylation > NADH dehydrogenase complex > non-core modules > component NduFS5
Populus trichocarpa, MapMan bin assignment (PLAZA 5.0)

Identifier: 2.4.1.4.4
Parent bin: Cellular respiration > oxidative phosphorylation > NADH dehydrogenase complex > non-core modules

Genes assigned to this bin (2):
- LOC7487782 (NADH dehydrogenase [ubiquinone] iron-sulfur protein 5-B)
- LOC7495250 (NADH dehydrogenase [ubiquinone] iron-sulfur protein 5-B)
